TRNA-queuosine biosynthesis in Paramagnetospirillum kuznetsovii

Class: tRNA modification. Proteins placed by automatic annotation (unreviewed entries).

Member: preQ1 synthase (EC 1.7.1.13). Genes: queF (CU669_04270, A0A364P208)
  7-aminomethyl-7-carbaguanine + 2 NADP(+) = 7-cyano-7-carbaguanine + 2 NADPH + 3 H(+) [RHEA:13409]
Member: tRNA-guanosine(34) preQ1 transglycosylase (EC 2.4.2.29). Genes: tgt (CU669_12040, A0A364NXP0)
  7-aminomethyl-7-carbaguanine + guanosine(34) in tRNA = 7-aminomethyl-7-carbaguanosine(34) in tRNA + guanine [RHEA:24104]
Member: S-adenosylmethionine:tRNA ribosyltransferase-isomerase (EC 2.4.99.17). Genes: queA (CU669_12045, A0A364NX73)
  7-aminomethyl-7-carbaguanosine(34) in tRNA + S-adenosyl-L-methionine = epoxyqueuosine(34) in tRNA + adenine + L-methionine + 2 H(+) [RHEA:32155]
